One subsystem of Gut microbiome atlas model msp_0851, a genome-scale metabolic model of unclassified Clostridiales Family XIII. Incertae Sedis (metagenomic species pangenome msp_0851): 3 reactions.
The model file names no subsystems; reactions are grouped by the subsystem or pathway that their identifiers have in BiGG, VMH, KEGG or MetaCyc, so a group may be only a fragment of its pathway.

reaction | equation | compartment | EC | gene rule | PMID
L-Alanine racemase | L-Alanine <=> D-Alanine | cytosol | 5.1.1.1 | - | -
D-AlanineD-Alanine ligase (ADP-forming) | ATP + 2 D-Alanine => ADP + Phosphate + H+ + Ala-Ala | cytosol | 6.3.2.4 | - | -
D-Alanine:poly(ribitol phosphate) ligase (AMP-forming) | ATP + D-Alanine + (Ribitol phosphate)n <=> PPi + AMP + O-D-Alanyl-poly(ribitol phosphate) | cytosol | 6.1.1.13 | - | -

Subsystem: D-Alanine metabolism